Valine, leucine and isoleucine degradation in Legionella lansingensis DSM 19556 ATCC 49751
Subsystem of EMBL GEMs Legionella lansingensis DSM 19556 ATCC 49751, a genome-scale metabolic model of Legionella lansingensis DSM 19556 ATCC 49751. It holds 5 reactions and 3 genes.
The model file names no subsystems; reactions are grouped by the subsystem or pathway that their identifiers have in BiGG, VMH, KEGG or MetaCyc, so a group may be only a fragment of its pathway.

reaction | equation | compartment | EC | gene rule | PMID
ECOAH12: 3-hydroxyacyl-CoA dehydratase (3-hydroxyisobutyryl-CoA) (mitochondria) | H2O + 2-Methylprop-2-enoyl-CoA -> (S)-3-Hydroxyisobutyryl-CoA | cytosol | 4.2.1.17 | - | -
ECOAH9ir: 2 Methylprop 2 enoyl CoA  2 Methylbut 2 enoyl CoA | H2O + Trans-2-Methylbut-2-enoyl-CoA <-> (S)-3-Hydroxy-2-methylbutyryl-CoA | cytosol | 4.2.1.17 | - | -
HACD9: 3 hydroxyacyl CoA dehydrogenase  2 Methylacetoacetyl CoA | Nicotinamide adenine dinucleotide + (S)-3-Hydroxy-2-methylbutyryl-CoA <-> H+ + Nicotinamide adenine dinucleotide - reduced + 2-Methyl-3-acetoacetyl-CoA | cytosol | 1.1.1.35 | WP_028374014.1 | -
MACCOAT: 2-Methylacetyl-CoA thiolase | Coenzyme A + 2-Methyl-3-acetoacetyl-CoA -> Acetyl-CoA + Propanoyl-CoA | cytosol | 2.3.1.9 | WP_028373690.1 or WP_028374015.1 | -
OIVD3: 2-oxoisovalerate dehydrogenase (acylating; 3-methyl-2-oxopentanoate) | (S)-3-Methyl-2-oxopentanoate + Coenzyme A + Nicotinamide adenine dinucleotide -> CO2 + Nicotinamide adenine dinucleotide - reduced + 2-Methylbutanoyl-CoA | cytosol | 1.2.1.25 | - | -

Genes: WP_028374014.1, WP_028373690.1, WP_028374015.1